EMBL GEMs Vitreoscilla filiformis ATCC 15551: Vitamins and Cofactor Biosynthesis
Organism: Vitreoscilla filiformis ATCC 15551
6 reactions and 4 genes.
The model file names no subsystems; reactions are grouped by the subsystem or pathway that their identifiers have in BiGG, VMH, KEGG or MetaCyc, so a group may be only a fragment of its pathway.

1. Acyl Carrier Protein Synthase, EC 3.6.1.-
   CoA + H2O -> 2 H+ + Pantetheine 4'-phosphate + Adenosine 3',5'-bisphosphate  (cytosol)
   Genes: WP_089418140.1

2. Hydroxymethylpyrimidine kinase (CTP)
   4-Amino-5-hydroxymethyl-2-methylpyrimidine + CTP -> 4-Amino-2-methyl-5-phosphomethylpyrimidine + CDP + H+  (cytosol)
   Genes: WP_089415889.1

3. Hydroxymethylpyrimidine kinase (UTP)
   4-Amino-5-hydroxymethyl-2-methylpyrimidine + UTP -> 4-Amino-2-methyl-5-phosphomethylpyrimidine + H+ + UDP  (cytosol)
   Genes: WP_089415889.1

4. Hydroxymethylpyrimidine kinase (GTP)
   4-Amino-5-hydroxymethyl-2-methylpyrimidine + GTP -> 4-Amino-2-methyl-5-phosphomethylpyrimidine + GDP + H+  (cytosol)
   Genes: WP_089415889.1

5. 2C-methyl-D-erythritol 2,4 cyclodiphosphate dehydratase
   2-C-methyl-D-erythritol 2,4-cyclodiphosphate + H+ + Ferredoxin (reduced form 4:2) -> 1-hydroxy-2-methyl-2-(E)-butenyl 4-diphosphate + H2O + Ferredoxin (oxidized form 4:2)  (cytosol)
   Genes: WP_089417423.1

6. Phosphopantothenate-cysteine ligase, EC 6.3.2.5
   D-4'-Phosphopantothenate + CTP + L-Cysteine -> N-((R)-4-Phosphopantothenoyl)-L-cysteine + CDP + H+ + Phosphate  (cytosol)
   Genes: WP_089417555.1